Pathway: Fructose and mannose metabolism - Janibacter indicus
KEGG pathway jte00051
Organism: Janibacter indicus (Prokaryotes > Bacteria > Actinomycetota > Janibacter)
The steps and any description are KEGG's general ones. This genome's genes are matched to them by orthology.
Class: Metabolism > Carbohydrate metabolism

GDP-Man biosynthesis, Fru-6P => GDP-Man (module M01000, complete in this genome):
(1) D-Fructose 6-phosphate <=> D-Mannose 6-phosphate. D-Mannose 6-phosphate <=> D-Fructose 6-phosphate (R00772, EC 5.3.1.8). Catalysed by mannose-6-phosphate isomerase: ASJ30_01540.
(2) D-Mannose 6-phosphate <=> D-Mannose 1-phosphate (R01818, EC 5.4.2.8). Catalysed by phosphomannomutase: manB (ASJ30_11150), ASJ30_11485.
(3) D-Mannose 1-phosphate => GDP-mannose. GTP + D-Mannose 1-phosphate <=> Diphosphate + GDP-mannose (R00885, EC 2.7.7.13). Catalysed by mannose-1-phosphate guanylyltransferase: ASJ30_08510; mannose-1-phosphate guanylyltransferase: ASJ30_04005, ASJ30_11555.

Further reactions:
- D-Fructose => D-Fructose 6-phosphate. ATP + D-Fructose <=> ADP + D-Fructose 6-phosphate (R00760, EC 2.7.1.4). Catalysed by fructokinase: ASJ30_03065.
- D-Fructose 1,6-bisphosphate => D-Fructose 6-phosphate. D-Fructose 1,6-bisphosphate + H2O <=> D-Fructose 6-phosphate + Orthophosphate (R00762, EC 3.1.3.11). Catalysed by fructose-1,6-bisphosphatase II: ASJ30_03070.
- D-Fructose 6-phosphate <=> D-Fructose 1,6-bisphosphate. Diphosphate + D-Fructose 6-phosphate <=> Orthophosphate + D-Fructose 1,6-bisphosphate (R00764, EC 2.7.1.90). Catalysed by diphosphate-dependent phosphofructokinase: ASJ30_13265.
- D-Fructose 1,6-bisphosphate <=> D-Glyceraldehyde 3-phosphate. D-Fructose 1,6-bisphosphate <=> Glycerone phosphate + D-Glyceraldehyde 3-phosphate (R01068, EC 4.1.2.13). Catalysed by fructose-bisphosphate aldolase, class II: ASJ30_01030.
- D-Glyceraldehyde 3-phosphate <=> Glycerone phosphate (R01015, EC 5.3.1.1). Catalysed by triosephosphate isomerase (TIM): ASJ30_08300.
- D-Fructose 1-phosphate <=> Glycerone phosphate + D-Glyceraldehyde (R02568, EC 4.1.2.13). Catalysed by fructose-bisphosphate aldolase, class II: ASJ30_01030.
- D-Allose 6-phosphate <=> D-Allulose 6-phosphate (R09030, EC 5.3.1.6). Catalysed by ribose 5-phosphate isomerase B: ASJ30_10430.
- D-Mannitol 1-phosphate <=> Mannitol. D-Mannitol 1-phosphate + H2O <=> Mannitol + Orthophosphate (R02167, EC 3.1.3.22). Catalysed by mannitol-1-/sugar-/sorbitol-6-phosphatase: ASJ30_15095.

Compounds on the reference map, across all species:
D-Fructose 6-phosphate; D-Fructose; GDP-mannose; Glycerone phosphate; D-Glyceraldehyde 3-phosphate; D-Mannose; (S)-Lactate; L-Sorbose; alpha-D-Glucose; D-Mannose 6-phosphate; GDP-L-fucose; D-Fructose 1,6-bisphosphate; Mannitol; (S)-Lactaldehyde; Mannan; L-Rhamnose; D-Glyceraldehyde; D-Mannose 1-phosphate; D-Mannitol 1-phosphate; beta-D-Fructose 2,6-bisphosphate; D-Sorbitol; L-Rhamnulose; GDP-D-mannuronate; L-Fucose; D-Fructose 1-phosphate; Sorbitol 6-phosphate; L-Fuculose 1-phosphate; L-Rhamnulose 1-phosphate; GDP-4-dehydro-6-deoxy-D-mannose; Fructan; D-Allose; L-Fuconate; L-Fuculose; (Alginate)n; L-Rhamnonate; L-Rhamnofuranose; 1,4-beta-D-Mannan; Sorbose 1-phosphate; D-Allose 6-phosphate; GDP-6-deoxy-D-talose; L-Fucose 1-phosphate; L-Rhamnono-1,4-lactone; GDP-6-deoxy-D-mannose; beta-D-Fructose 2-phosphate; 2-Dehydro-3-deoxy-L-fuconate; 2-Dehydro-3-deoxy-L-rhamnonate; (beta-D-Mannuronate)n; Oligouronide with 4-deoxy-alpha-L-erythro-hex-4-enopyranuronosyl group; ADP-mannose; 2-(alpha-D-Mannosyl)-3-phosphoglycerate; 2-O-(alpha-D-Mannosyl)-D-glycerate; L-Fucono-1,5-lactone; D-Allulose 6-phosphate; 2,4-Diketo-3-deoxy-L-fuconate; beta-L-Fucopyranose

Modules complete in this genome:
- GDP-Man biosynthesis, Fru-6P => GDP-Man (M01000)

Related pathways:
- Glycolysis / Gluconeogenesis; Galactose metabolism; Amino sugar and nucleotide sugar metabolism; Pyruvate metabolism
